# Aminoacyl-tRNA biosynthesis - Polymorphobacter sp. PAMC 29334
KEGG pathway poq00970
Organism: Polymorphobacter sp. PAMC 29334 (Prokaryotes > Bacteria > Alphaproteobacteria > Polymorphobacter)
Derived from the reference map by orthology, which does not show that the pathway is active here.
Only part of this genome's gene assignments is listed here.
Class: Genetic Information Processing > Translation

Reactions:
* L-Tyrosine => L-Tyrosyl-tRNA(Tyr). ATP + L-Tyrosine + tRNA(Tyr) <=> AMP + Diphosphate + L-Tyrosyl-tRNA(Tyr) (R02918, EC 6.1.1.1). Catalysed by tyrosyl-tRNA synthetase: tyrS (KZX46_11710).
* L-Alanine => L-Alanyl-tRNA. ATP + L-Alanine + tRNA(Ala) <=> AMP + Diphosphate + L-Alanyl-tRNA (R03038, EC 6.1.1.7). Catalysed by alanyl-tRNA synthetase: alaS (KZX46_16080).
* L-Arginine => L-Arginyl-tRNA(Arg). ATP + L-Arginine + tRNA(Arg) <=> AMP + Diphosphate + L-Arginyl-tRNA(Arg) (R03646, EC 6.1.1.19). Catalysed by arginyl-tRNA synthetase: argS (KZX46_20570).
* L-Asparaginyl-tRNA(Asn) => L-Aspartyl-tRNA(Asn). L-Asparaginyl-tRNA(Asn) + L-Glutamate + Orthophosphate + ADP <=> L-Aspartyl-tRNA(Asn) + L-Glutamine + ATP + H2O (R04212, EC 6.3.5.6). Catalysed by aspartyl-tRNA(Asn)/glutamyl-tRNA(Gln) amidotransferase subunit B: gatB (KZX46_14235); aspartyl-tRNA(Asn)/glutamyl-tRNA(Gln) amidotransferase subunit C: gatC (KZX46_14255).
* L-Cysteine => L-Cysteinyl-tRNA(Cys). ATP + L-Cysteine + tRNA(Cys) <=> AMP + Diphosphate + L-Cysteinyl-tRNA(Cys) (R03650, EC 6.1.1.16). Catalysed by cysteinyl-tRNA synthetase: cysS (KZX46_08050).
* Glutaminyl-tRNA => L-Glutamyl-tRNA(Gln). Glutaminyl-tRNA + L-Glutamate + Orthophosphate + ADP <=> L-Glutamyl-tRNA(Gln) + L-Glutamine + ATP + H2O (R03905, EC 6.3.5.7). Catalysed by aspartyl-tRNA(Asn)/glutamyl-tRNA(Gln) amidotransferase subunit B: gatB; aspartyl-tRNA(Asn)/glutamyl-tRNA(Gln) amidotransferase subunit C: gatC.
* Glycine => Glycyl-tRNA(Gly). ATP + Glycine + tRNA(Gly) <=> AMP + Diphosphate + Glycyl-tRNA(Gly) (R03654, EC 6.1.1.14). Catalysed by glycyl-tRNA synthetase beta chain: glyS (KZX46_08785).
* L-Histidine => L-Histidyl-tRNA(His). ATP + L-Histidine + tRNA(His) <=> AMP + Diphosphate + L-Histidyl-tRNA(His) (R03655, EC 6.1.1.21). Catalysed by histidyl-tRNA synthetase: hisS (KZX46_10330).
* L-Isoleucine => L-Isoleucyl-tRNA(Ile). ATP + L-Isoleucine + tRNA(Ile) <=> AMP + Diphosphate + L-Isoleucyl-tRNA(Ile) (R03656, EC 6.1.1.5). Catalysed by isoleucyl-tRNA synthetase: ileS (KZX46_09220).
* L-Leucine => L-Leucyl-tRNA. ATP + L-Leucine + tRNA(Leu) <=> AMP + Diphosphate + L-Leucyl-tRNA (R03657, EC 6.1.1.4). Catalysed by leucyl-tRNA synthetase: leuS (KZX46_06985).
* L-Lysine => L-Lysyl-tRNA. ATP + L-Lysine + tRNA(Lys) <=> AMP + Diphosphate + L-Lysyl-tRNA (R03658, EC 6.1.1.6). Catalysed by lysyl-tRNA synthetase, class I: KZX46_06125.
* L-Methionine => L-Methionyl-tRNA. ATP + L-Methionine + tRNA(Met) <=> AMP + Diphosphate + L-Methionyl-tRNA (R03659, EC 6.1.1.10). Catalysed by methionyl-tRNA synthetase: metG (KZX46_15650).
* L-Methionyl-tRNA + 10-Formyltetrahydrofolate <=> Tetrahydrofolate + N-Formylmethionyl-tRNA (R03940, EC 2.1.2.9). Catalysed by methionyl-tRNA formyltransferase: fmt (KZX46_11265).
* L-Phenylalanine => L-Phenylalanyl-tRNA(Phe). ATP + L-Phenylalanine + tRNA(Phe) <=> AMP + Diphosphate + L-Phenylalanyl-tRNA(Phe) (R03660, EC 6.1.1.20). Catalysed by phenylalanyl-tRNA synthetase alpha chain: pheS (KZX46_09420); phenylalanyl-tRNA synthetase beta chain: pheT (KZX46_09415).
* L-Serine => L-Seryl-tRNA(Ser). ATP + L-Serine + tRNA(Ser) <=> AMP + Diphosphate + L-Seryl-tRNA(Ser) (R03662, EC 6.1.1.11). Catalysed by seryl-tRNA synthetase: serS (KZX46_18980).
* L-Threonine => L-Threonyl-tRNA(Thr). ATP + L-Threonine + tRNA(Thr) <=> AMP + Diphosphate + L-Threonyl-tRNA(Thr) (R03663, EC 6.1.1.3). Catalysed by threonyl-tRNA synthetase: thrS (KZX46_05670).
* L-Tryptophan => L-Tryptophanyl-tRNA(Trp). ATP + L-Tryptophan + tRNA(Trp) <=> AMP + Diphosphate + L-Tryptophanyl-tRNA(Trp) (R03664, EC 6.1.1.2). Catalysed by tryptophanyl-tRNA synthetase: trpS (KZX46_08160).
* L-Aspartate => L-Aspartyl-tRNA(Asp). tRNA(Asp) + L-Aspartate + ATP <=> L-Aspartyl-tRNA(Asp) + Diphosphate + AMP (R05577, EC 6.1.1.12). Catalysed by aspartyl-tRNA synthetase: aspS (KZX46_16125).
* L-Serine => L-Seryl-tRNA(Sec). ATP + L-Serine + tRNA(Sec) <=> AMP + Diphosphate + L-Seryl-tRNA(Sec) (R08218, EC 6.1.1.11). Catalysed by seryl-tRNA synthetase: serS.
